One subsystem of 1720316.4 (emmamglass/ProbioticsAndWomensHealth), a genome-scale metabolic model of Senegalia massiliensis: 4 reactions and 5 genes.
The model file names no subsystems; reactions are grouped by the subsystem or pathway that their identifiers have in BiGG, VMH, KEGG or MetaCyc, so a group may be only a fragment of its pathway.
Identifiers like cazo:G3A45_12615 are KEGG genes, often of other species, which seem to stand in for this genome's matching genes.

1. UDP-N-acetylmuramate:L-alanine ligase (ADP-forming), EC 6.3.2.8
   L-Alanine + UDP-MurNAc + ATP => UDP-N-acetylmuramoyl-L-alanine + ADP + Phosphate + H+  (cytosol)
   Genes: cazo:G3A45_12615

2. UDP-N-acetylmuramoyl-L-alanine:D-glutamate ligase(ADP-forming), EC 6.3.2.9
   UDP-N-acetylmuramoyl-L-alanine + ATP + D-Glutamate => UDP-N-acetylmuramoyl-L-alanyl-D-glutamate + ADP + Phosphate + H+  (cytosol)
   Genes: cad:Curi_c12990

3. D-Glutamine amidohydrolase, EC 3.5.1.2, 3.5.1.35, 3.5.1.38
   D-Glutamine + H2O => D-Glutamate + NH3  (cytosol)
   Genes: cazo:G3A45_00775 or hht:F506_08165

4. Glutamate Racemase, EC 5.1.1.3
   L-Glutamate <=> D-Glutamate  (cytosol)
   Genes: hor:Hore_02590

Subsystem: D-Glutamine and D-glutamate metabolism